Pathway: Vitamin digestion and absorption - Trichoplax adhaerens (placozoan)
KEGG pathway tad04977
Organism: Trichoplax adhaerens (placozoan) (Eukaryotes > Animals > other Eumetazoa > Placozoans)
Genes are placed on KEGG's reference pathway by orthology. The organism may not use every step.
Class: Organismal Systems > Digestive system

## Interactions and regulation (reference wiring, genes placed by orthology)
TRIADDRAFT_53561 [CUBN] binds TRIADDRAFT_61172 [AMN].
Cyanocobalamin/Methylcobalamin/Cobamide coenzyme binds TRIADDRAFT_53561 [CUBN].
Cyanocobalamin/Methylcobalamin/Cobamide coenzyme binds TRIADDRAFT_29163 [MMACHC].

## Genes
TRIADDRAFT_53561: hypothetical protein [K14616]
TRIADDRAFT_61172: hypothetical protein [K18259]
TRIADDRAFT_58244: hypothetical protein [K14617]
TRIADDRAFT_33837: hypothetical protein [K05678; EC 7.6.2.8]
TRIADDRAFT_29163: hypothetical protein [K14618; EC 1.16.1.6, 2.5.1.151]
TRIADDRAFT_31533: hypothetical protein [K05665; EC 7.6.2.3]
TRIADDRAFT_50060: hypothetical protein [K05665; EC 7.6.2.3]
TRIADDRAFT_51152: hypothetical protein [K05665; EC 7.6.2.3]
TRIADDRAFT_50830: hypothetical protein [K14610]
TRIADDRAFT_59891: hypothetical protein [K14620]
TRIADDRAFT_63205: hypothetical protein [K14620]
TRIADDRAFT_26431: hypothetical protein [K14611]
TRIADDRAFT_57709: hypothetical protein [K14611]
TRIADDRAFT_57710: hypothetical protein [K14611]
TRIADDRAFT_53884: hypothetical protein [K14613]
TRIADDRAFT_58348: hypothetical protein [K14613]
TRIADDRAFT_58349: hypothetical protein [K14613]
TRIADDRAFT_57866: hypothetical protein [K14073; EC 3.1.1.3]
TRIADDRAFT_64060: expressed hypothetical protein [K14073; EC 3.1.1.3]
TRIADDRAFT_64061: expressed hypothetical protein [K14073; EC 3.1.1.3]
